Fatty acid biosynthesis in Paragemmobacter aquarius

Class: Lipid metabolism. Proteins placed by automatic annotation (unreviewed entries).

Member: enoyl-[acyl-carrier-protein] reductase (NADH) (EC 1.3.1.9). Genes: HYN69_07390 (A0A2S0UKN0), HYN69_12775 (A0A2S0UN94)
  a 2,3-saturated acyl-[ACP] + NAD(+) = a (2E)-enoyl-[ACP] + NADH + H(+) [RHEA:10240]
Member: beta-ketoacyl-[acyl-carrier-protein] synthase III (EC 2.3.1.180). Genes: fabH (HYN69_07965, A0A2S0UKX7)
  malonyl-[ACP] + acetyl-CoA + H(+) = 3-oxobutanoyl-[ACP] + CO2 + CoA [RHEA:12080]
Member: 3-hydroxyacyl-[acyl-carrier-protein] dehydratase (EC 4.2.1.59). Genes: HYN69_12760 (A0A2S0UN88)
  a (3R)-hydroxyacyl-[ACP] = a (2E)-enoyl-[ACP] + H2O [RHEA:13097]
Member: 3-oxoacyl-[acyl-carrier-protein] reductase (EC 1.1.1.100). Genes: HYN69_10985 (A0A2S0URB7)
  a (3R)-hydroxyacyl-[ACP] + NADP(+) = a 3-oxoacyl-[ACP] + NADPH + H(+) [RHEA:17397]
Member: beta-ketoacyl-[acyl-carrier-protein] synthase I (EC 2.3.1.41); beta-ketoacyl-[acyl-carrier-protein] synthase II (EC 2.3.1.179). Genes: fabF (HYN69_10970, A0A2S0UMF4)
  a fatty acyl-[ACP] + malonyl-[ACP] + H(+) = a 3-oxoacyl-[ACP] + holo-[ACP] + CO2 [RHEA:22836]
  (9Z)-hexadecenoyl-[ACP] + malonyl-[ACP] + H(+) = 3-oxo-(11Z)-octadecenoyl-[ACP] + holo-[ACP] + CO2 [RHEA:55040]
Other members. Genes: accB (HYN69_10155, A0A2S0ULY5), HYN69_10405 (A0A2S0UM09), acpP (HYN69_10980, A0A2S0UMC3)
